A KEGG organism pathway
Organism: Pyruvatibacter mobilis (Prokaryotes > Bacteria > Alphaproteobacteria > Pyruvatibacter)
Projected from a reference pathway through KEGG orthologs, so not all of it need apply to this organism.

Reaction sequence 1 (genes listed for only part of it)
1. Chorismate <=> 4-Hydroxybenzoate. Reaction R01302. No gene is listed for this step.
2. 4-Hydroxybenzoate + all-trans-Polyprenyl diphosphate => 4-Hydroxy-3-polyprenylbenzoate. all-trans-Polyprenyl diphosphate + 4-Hydroxybenzoate <=> 4-Hydroxy-3-polyprenylbenzoate + Diphosphate (R05000, EC 2.5.1.39). Catalysed by 4-hydroxybenzoate polyprenyltransferase: HG718_10290.
3. 4-Hydroxy-3-polyprenylbenzoate => 2-Polyprenylphenol. Reaction R04985. No gene is listed for this step.
4. 2-Polyprenylphenol => 2-Polyprenyl-6-hydroxyphenol. Reaction R08768. No gene is listed for this step.
5. 2-Polyprenyl-6-hydroxyphenol => 2-Polyprenyl-6-methoxyphenol. 2-Polyprenyl-6-hydroxyphenol + S-Adenosyl-L-methionine <=> 2-Polyprenyl-6-methoxyphenol + S-Adenosyl-L-homocysteine (R08769, EC 2.1.1.222). Catalysed by 2-polyprenyl-6-hydroxyphenyl methylase / 3-demethylubiquinone-9 3-methyltransferase: ubiG (HG718_01065).
6. 2-Polyprenyl-6-methoxyphenol => 2-Methoxy-6-all-trans-polyprenyl-1,4-benzoquinol. 2-Polyprenyl-6-methoxyphenol + Oxygen <=> 2-Methoxy-6-all-trans-polyprenyl-1,4-benzoquinol + H2O (R12658, EC 1.14.13.-). Catalysed by 2-octaprenyl-6-methoxyphenol hydroxylase: HG718_13725.
7. 2-Methoxy-6-all-trans-polyprenyl-1,4-benzoquinol => 5-Methoxy-2-methyl-3-(all-trans-polyprenyl)benzene-1,4-diol. S-Adenosyl-L-methionine + 2-Methoxy-6-all-trans-polyprenyl-1,4-benzoquinol <=> S-Adenosyl-L-homocysteine + 5-Methoxy-2-methyl-3-(all-trans-polyprenyl)benzene-1,4-diol (R09737, EC 2.1.1.201). Catalysed by demethylmenaquinone methyltransferase / 2-methoxy-6-polyprenyl-1,4-benzoquinol methylase: ubiE (HG718_12985).
8. 5-Methoxy-2-methyl-3-(all-trans-polyprenyl)benzene-1,4-diol => 3-Demethylubiquinol. 5-Methoxy-2-methyl-3-(all-trans-polyprenyl)benzene-1,4-diol + Reduced acceptor + Oxygen <=> 3-Demethylubiquinol + Acceptor + H2O (R12067, EC 1.14.99.60). Catalysed by 3-demethoxyubiquinol 3-hydroxylase: HG718_00390.
9. 3-Demethylubiquinol => Ubiquinol. S-Adenosyl-L-methionine + 3-Demethylubiquinol <=> S-Adenosyl-L-homocysteine + Ubiquinol (R12657, EC 2.1.1.64). Catalysed by 2-polyprenyl-6-hydroxyphenyl methylase / 3-demethylubiquinone-9 3-methyltransferase: ubiG.

Further reactions
  Demethylmenaquinol => Menaquinol. Demethylmenaquinol + S-Adenosyl-L-methionine <=> Menaquinol + S-Adenosyl-L-homocysteine (R09736, EC 2.1.1.163). Catalysed by demethylmenaquinone methyltransferase / 2-methoxy-6-polyprenyl-1,4-benzoquinol methylase: ubiE.
  Phylloquinone => Phylloquinol. Phylloquinone + NADH + H+ <=> Phylloquinol + NAD+ (R03816, EC 1.6.5.2). Catalysed by NAD(P)H dehydrogenase (quinone): HG718_11050.
  Links 2-Polyprenyl-3-methyl-6-methoxy-1,4-benzoquinone and 2-Polyprenyl-3-methyl-5-hydroxy-6-methoxy-1,4-benzoquinone. 2-Polyprenyl-3-methyl-6-methoxy-1,4-benzoquinone + Reduced acceptor + Oxygen <=> 2-Polyprenyl-3-methyl-5-hydroxy-6-methoxy-1,4-benzoquinone + Acceptor + H2O (R08775, EC 1.14.13.-). Catalysed by 3-demethoxyubiquinol 3-hydroxylase: HG718_00390.
  Menaquinone => Menaquinol. Menaquinone + H+ + NADH <=> Menaquinol + NAD+ (R02964, EC 1.6.5.2). Catalysed by NAD(P)H dehydrogenase (quinone): HG718_11050.
  2-Polyprenyl-6-methoxyphenol + Oxygen <=> 2-Polyprenyl-6-methoxy-1,4-benzoquinone + H2O (R08773, EC 1.14.13.-). Catalysed by 2-octaprenyl-6-methoxyphenol hydroxylase: HG718_13725.
  2-Polyprenyl-6-methoxy-1,4-benzoquinone + S-Adenosyl-L-methionine <=> 2-Polyprenyl-3-methyl-6-methoxy-1,4-benzoquinone + S-Adenosyl-L-homocysteine (R08774). Catalysed by demethylmenaquinone methyltransferase / 2-methoxy-6-polyprenyl-1,4-benzoquinol methylase: ubiE.

Name of this pathway: Ubiquinone and other terpenoid-quinone biosynthesis - Pyruvatibacter mobilis
KEGG pathway pmob00130
Class: Metabolism > Metabolism of cofactors and vitamins

Ubiquinone (UQ), also called coenzyme Q, and plastoquinone (PQ) are electron carriers in oxidative phosphorylation and photosynthesis, respectively. The quinoid nucleus of ubiquinone is derived from the shikimate pathway; 4-hydroxybenzoate is directly formed from chorismate in bacteria, while it can be formed from either chorismate or tyrosine in yeast. The following biosynthesis of terpenoid moiety involves reactions of prenylation, decarboxylation, and three hydroxylations alternating with three methylations. The order of these reactions are somewhat different between bacteria and yeast. Phylloquinone (vitamin K1), menaquinone (vitamin K2), and tocopherol (vitamin E) are fat-soluble vitamins. Phylloquinone is a compound present in all photosynthetic plants serving as a cofactor for photosystem I-mediated electron transport. Menaquinone is an obligatory component of the electron-transfer pathway in bacteria.
